# Glyoxylate and dicarboxylate metabolism - Dasypus novemcinctus (nine-banded armadillo)
KEGG pathway dnm00630
Organism: Dasypus novemcinctus (nine-banded armadillo) (Eukaryotes > Animals > Mammals > other Eutheria)
Derived from the reference map by orthology, which does not show that the pathway is active here.
Class: Metabolism > Carbohydrate metabolism

Propanoyl-CoA metabolism, propanoyl-CoA => succinyl-CoA (module M00741, complete in this genome):
1) Propanoyl-CoA => (S)-Methylmalonyl-CoA. ATP + Propanoyl-CoA + HCO3- <=> ADP + Orthophosphate + (S)-Methylmalonyl-CoA (R01859, EC 6.4.1.3). Catalysed by propionyl-CoA carboxylase alpha subunit: PCCA (101428141); propionyl-CoA carboxylase beta subunit: PCCB (101419647).
2) (S)-Methylmalonyl-CoA => (R)-Methylmalonyl-CoA. (R)-Methylmalonyl-CoA <=> (S)-Methylmalonyl-CoA (R02765, EC 5.1.99.1). Catalysed by methylmalonyl-CoA/ethylmalonyl-CoA epimerase: MCEE (101420714).
3) (R)-Methylmalonyl-CoA <=> Succinyl-CoA (R00833, EC 5.4.99.2). Catalysed by methylmalonyl-CoA mutase: MMUT (101415225).

Photorespiration (module M00532, partly present):
1) D-Ribulose 1,5-bisphosphate => 2-Phosphoglycolate + 3-Phospho-D-glycerate. Reaction R03140. No gene is listed for this step.
2) 2-Phosphoglycolate => Glycolate. 2-Phosphoglycolate + H2O <=> Glycolate + Orthophosphate (R01334, EC 3.1.3.18). Catalysed by phosphoglycolate phosphatase: PGP (101439071).
3) Glycolate + Oxygen <=> Glyoxylate + Hydrogen peroxide (R00475, EC 1.1.3.15). Catalysed by (S)-2-hydroxy-acid oxidase: HAO1 (101421041), HAO2 (101447091).
4) Hydrogen peroxide => Oxygen. 2 Hydrogen peroxide <=> Oxygen + 2 H2O (R00009, EC 1.11.1.6). Catalysed by catalase: CAT (101411637).
5) From the product of step 3: Glyoxylate + L-Glutamate => 2-Oxoglutarate + Glycine. Glycine + 2-Oxoglutarate <=> Glyoxylate + L-Glutamate (R00372, EC 2.6.1.44). Catalysed by alanine-glyoxylate transaminase / (R)-3-amino-2-methylpropionate-pyruvate transaminase: AGXT2 (101445866); alanine-glyoxylate transaminase / serine-glyoxylate transaminase / serine-pyruvate transaminase: AGXT (101425576).
- Alternative to step 5: Glyoxylate => Glycine. L-Alanine + Glyoxylate <=> Pyruvate + Glycine (R00369, EC 2.6.1.44). Catalysed by alanine-glyoxylate transaminase / (R)-3-amino-2-methylpropionate-pyruvate transaminase: AGXT2; alanine-glyoxylate transaminase / serine-glyoxylate transaminase / serine-pyruvate transaminase: AGXT.
6) Glycine => L-Serine. 5,10-Methylenetetrahydrofolate + Glycine + H2O <=> Tetrahydrofolate + L-Serine (R00945, EC 2.1.2.1). Catalysed by glycine hydroxymethyltransferase: SHMT1 (101410937), SHMT2 (101447742).
7) L-Serine + Glyoxylate <=> Hydroxypyruvate + Glycine (R00588, EC 2.6.1.45). Catalysed by alanine-glyoxylate transaminase / serine-glyoxylate transaminase / serine-pyruvate transaminase: AGXT.
8) Hydroxypyruvate => D-Glycerate. D-Glycerate + NAD+ <=> Hydroxypyruvate + NADH + H+ (R01388, EC 1.1.1.81). Catalysed by glyoxylate/hydroxypyruvate reductase: GRHPR (101411299). Alternatively: D-Glycerate + NADP+ <=> Hydroxypyruvate + NADPH + H+ (R01392, EC 1.1.1.79, 1.1.1.81). Catalysed by glyoxylate/hydroxypyruvate reductase: GRHPR.
9) D-Glycerate => 3-Phospho-D-glycerate. Reaction R01514. No gene is listed for this step.
10) From the product of step 7: Glycine => Ammonia. Glycine + Tetrahydrofolate + NAD+ <=> 5,10-Methylenetetrahydrofolate + Ammonia + CO2 + NADH + H+ (R01221, EC 1.4.1.27). Catalysed by glycine cleavage system P protein (glycine dehydrogenase): GLDC (101427843); dihydrolipoyl dehydrogenase: DLD (101436011); glycine cleavage system T protein (aminomethyltransferase): AMT (101411409); glycine cleavage system H protein: GCSH (101442094), 101447952.

Glyoxylate cycle (module M00012, partly present):
1) Acetyl-CoA + Oxaloacetate <=> Citrate. Citrate + CoA <=> Acetyl-CoA + H2O + Oxaloacetate (R00351, EC 2.3.3.1). Catalysed by citrate synthase: CS (101429673).
2) Citrate <=> cis-Aconitate. Citrate <=> cis-Aconitate + H2O (R01325, EC 4.2.1.3). Catalysed by aconitate hydratase: ACO1 (101412383), ACO2 (101413706).
3) cis-Aconitate <=> Isocitrate. Isocitrate <=> cis-Aconitate + H2O (R01900, EC 4.2.1.3). Catalysed by aconitate hydratase: ACO1, ACO2.
4) Isocitrate => Glyoxylate. Reaction R00479. No gene is listed for this step.
5) Acetyl-CoA + Glyoxylate => (S)-Malate. Reaction R00472 or R00473 then R10612. No gene is listed for this step.
6) (S)-Malate <=> Oxaloacetate. (S)-Malate + NAD+ <=> Oxaloacetate + NADH + H+ (R00342, EC 1.1.1.37). Catalysed by malate dehydrogenase: MDH1 (101418646); malate dehydrogenase: MDH2 (101422462).

Further reactions:
- Acetyl-CoA => Acetoacetyl-CoA. 2 Acetyl-CoA <=> CoA + Acetoacetyl-CoA (R00238, EC 2.3.1.9). Catalysed by acetyl-CoA C-acetyltransferase: ACAT1 (101417664), ACAT2 (101423463).
- (2S)-Ethylmalonyl-CoA <=> (2R)-Ethylmalonyl-CoA (R09979, EC 5.1.99.1). Catalysed by methylmalonyl-CoA/ethylmalonyl-CoA epimerase: MCEE.
- Glycolate <=> Glyoxylate. Glycolate + NADP+ <=> Glyoxylate + NADPH + H+ (R00465, EC 1.1.1.79). Catalysed by glyoxylate/hydroxypyruvate reductase: GRHPR.
- L-Glutamate => L-Glutamine. ATP + L-Glutamate + Ammonia <=> ADP + Orthophosphate + L-Glutamine (R00253, EC 6.3.1.2). Catalysed by glutamine synthetase: GLUL (101412851).
- Hydroxypyruvate <=> 2-Hydroxy-3-oxopropanoate (R01394, EC 5.3.1.22). Catalysed by hydroxypyruvate isomerase: HYI (101433371).
- D-Glycerate => 2-Phospho-D-glycerate. D-Glycerate + ATP <=> 2-Phospho-D-glycerate + ADP (R08572, EC 2.7.1.165). Catalysed by glycerate 2-kinase: GLYCTK (101417851).
- Acetate => Acetyl-CoA. ATP + Acetate + CoA <=> AMP + Diphosphate + Acetyl-CoA (R00235, EC 6.2.1.1). Catalysed by acetyl-CoA synthetase: ACSS1 (101435576), ACSS2 (101436667).
- 4-Hydroxy-2-oxoglutarate <=> Pyruvate + Glyoxylate (R00470, EC 4.1.3.16). Catalysed by 4-hydroxy-2-oxoglutarate aldolase: HOGA1 (101419181).
- N-Formylderivatives => Formate. L-Formylkynurenine + H2O <=> Formate + L-Kynurenine (R01959, EC 3.5.1.9). Catalysed by arylformamidase: AFMID (101440863).

Compounds on the reference map, across all species:
Oxygen; CO2; Ammonia; Pyruvate; Acetyl-CoA; L-Glutamate; 2-Oxoglutarate; Hydrogen peroxide; Acetate; Oxaloacetate; Glycine; Succinate; Glyoxylate; L-Aspartate; Formate; L-Glutamine; L-Serine; Succinyl-CoA; Propanoyl-CoA; Glycerone phosphate; Butanoyl-CoA; (S)-Malate; Citrate; Glycolate; Hydroxypyruvate; 3-Phospho-D-glycerate; Oxalate; D-Glycerate; Glycolaldehyde; Isocitrate; Oxalyl-CoA; Acetoacetyl-CoA; cis-Aconitate; meso-Tartaric acid; 2-Phospho-D-glycerate; (S)-Methylmalonyl-CoA; Formyl-CoA; Crotonoyl-CoA; Pentanoyl-CoA; (R,R)-Tartaric acid; Dihydroxyfumarate; 2-Phosphoglycolate; 4-Hydroxy-2-oxoglutarate; 2-Hydroxy-3-oxopropanoate; D-Ribulose 1,5-bisphosphate; (R)-Methylmalonyl-CoA; Ethylene glycol; Mesaconate; 3-Ethylmalate; 3-Oxalomalate; 3-Propylmalate; Formyl phosphate; 2-Hydroxy-3-oxoadipate; 2-Hydroxy-3-oxosuccinate; trans-2,3-Epoxysuccinate; (R)-3-Hydroxybutanoyl-CoA; L-threo-3-Methylaspartate; L-Malyl-CoA; Iminoaspartate; L-erythro-3-Methylmalyl-CoA; 2-Methylfumaryl-CoA; N-Formylderivatives; (2S)-Ethylmalonyl-CoA; (2S)-Methylsuccinyl-CoA; D-erythro-3-Hydroxyaspartate; (2R)-Ethylmalonyl-CoA; D-Ribulose 1-phosphate

Modules complete in this genome:
- Propanoyl-CoA metabolism, propanoyl-CoA => succinyl-CoA (M00741)
- Glycine cleavage system (M00621)

Related pathways:
- Glycolysis / Gluconeogenesis; Citrate cycle (TCA cycle); Pentose phosphate pathway; Ascorbate and aldarate metabolism; Fatty acid degradation; Purine metabolism; Alanine, aspartate and glutamate metabolism; Glycine, serine and threonine metabolism; Cysteine and methionine metabolism; Pyruvate metabolism; Vitamin B6 metabolism; Nitrogen metabolism
